NAD(+) biosynthesis in Scheffersomyces stipitis CBS 6054

Class: Cofactor biosynthesis. Proteins placed by automatic annotation (unreviewed entries).

Sub-pathway: nicotinate D-ribonucleotide from nicotinate
Step 1 of 1: nicotinate phosphoribosyltransferase (EC 6.3.4.21). Genes: NPT1 (PICST_87669, A3LPI5)
  5-phospho-alpha-D-ribose 1-diphosphate + nicotinate + ATP + H2O = nicotinate beta-D-ribonucleotide + ADP + phosphate + diphosphate [RHEA:36163]

Sub-pathway: nicotinate D-ribonucleotide from quinolinate
Step 1 of 1: nicotinate-nucleotide diphosphorylase (carboxylating) (EC 2.4.2.19). Genes: BNA6 (PICST_36541, A3LWW1)
  nicotinate beta-D-ribonucleotide + CO2 + diphosphate = quinolinate + 5-phospho-alpha-D-ribose 1-diphosphate + 2 H(+) [RHEA:12733]

Sub-pathway: deamido-NAD(+) from nicotinate D-ribonucleotide
Step 1 of 1: nicotinate-nucleotide adenylyltransferase (EC 2.7.7.18); nicotinamide-nucleotide adenylyltransferase (EC 2.7.7.1). Genes: NMA1 (PICST_86133, A3GH11)
  nicotinate beta-D-ribonucleotide + ATP + H(+) = deamido-NAD(+) + diphosphate [RHEA:22860]
  beta-nicotinamide D-ribonucleotide + ATP + H(+) = diphosphate + NAD(+) [RHEA:21360]

Sub-pathway: NAD(+) from deamido-NAD(+) (L-Gln route)
Step 1 of 1: NAD(+) synthase (glutamine-hydrolyzing) (EC 6.3.5.1). Genes: QNS1 (PICST_40885, A3LN60)
  deamido-NAD(+) + L-glutamine + ATP + H2O = L-glutamate + AMP + diphosphate + NAD(+) + H(+) [RHEA:24384]
